A KEGG organism pathway
Organism: Sceloporus undulatus (fence lizard) (Eukaryotes > Animals > Reptiles > Squamata)
Genes are placed on KEGG's reference pathway by orthology. The organism may not use every step.

Genes:
  IDE (121926347): insulysin [K01408; EC 3.4.24.56]
  TNFRSF14 (121936472): tumor necrosis factor receptor superfamily member 14 [K05152]
  NECTIN1 (121934114): poliovirus receptor-related protein 1 [K06081]
  ITGA5 (121921545): LOW QUALITY PROTEIN: integrin alpha-5 [K06484]
  ITGB3 (121934741): integrin beta-3 isoform X1 [K06493]
  NECTIN2 (121915947): poliovirus receptor-related protein 2 [K06531]
  IGF2R (121928273): LOW QUALITY PROTEIN: cation-independent mannose-6-phosphate receptor [K06564]

Name of this pathway: Virion - Herpesvirus - Sceloporus undulatus (fence lizard)
KEGG pathway sund03266
Class: Genetic Information Processing > Information processing in viruses
